AGORA2 Lactobacillus mucosae LM1: genome-scale metabolic model of Lactobacillus mucosae LM1 (version 2.01)
AGORA2 reconstructs the metabolism of human-associated microbes: drafts from KBase/ModelSEED refined with the DEMETER pipeline (Heinken et al. 2023, PMID 36658342).

The model has 1037 reactions, 942 metabolites and 620 genes. Metabolites by compartment: cytoplasm 825, extracellular 117.
Reactions are grouped by the subsystem they have in other AGORA2 strains.

Subsystems (reactions, genes):
- Exchange/demand reaction: 128, 104
- Transport, extracellular: 124, 84
- Glycerophospholipid metabolism: 110, 15
- Fatty acid synthesis: 92, 6
- Nucleotide interconversion: 63, 36
- Cell wall biosynthesis: 60, 25
- Folate metabolism: 24, 20
- Glycolysis/gluconeogenesis: 23, 34
- Pyrimidine synthesis: 22, 9
- Pentose phosphate pathway: 21, 22
- Methionine and cysteine metabolism: 18, 23
- Peptide metabolism: 18, 2
- Starch and sucrose metabolism: 17, 6
- Pyruvate metabolism: 15, 24
- Arginine and proline metabolism: 14, 16
- NAD metabolism: 13, 11
- Histidine metabolism: 12, 12
- Purine synthesis: 11, 13
- Pyrimidine catabolism: 11, 6
- CoA synthesis: 10, 11
- Alanine and aspartate metabolism: 10, 13
- Fructose and mannose metabolism: 10, 11
- Thiamine metabolism: 10, 13
- Purine catabolism: 9, 9
- Pentose and glucuronate interconversions: 9, 13
- Aminosugar metabolism: 9, 9
- Respiration: 9, 14
- Fatty acid oxidation: 8, 4
- Phenylalanine metabolism: 8, 9
- Citric acid cycle: 8, 11
- Glycine, serine, alanine, and threonine metabolism: 7, 14
- Galactose metabolism: 7, 10
- Vitamin B12 metabolism: 6, 1
- Urea cycle: 6, 6
- Valine, leucine, and isoleucine metabolism: 6, 3
- Terpenoid backbone biosynthesis: 6, 3
- Vitamin B2 metabolism: 6, 5
- Squalene and cholesterol synthesis: 6, 8
- Vitamin B6 metabolism: 6, 8
- Glyoxylate and dicarboxylate metabolism: 6, 4
- Propanoate metabolism: 5, 10
- Plant polysaccharide degradation: 5, 3
- Nucleotide salvage pathway: 4, 5
- Butanoate metabolism: 4, 3
- Drug metabolism: 4, 2
- Cholesterol metabolism: 4, 3
- Bile acid metabolism: 4, 1
- Lipopolysaccharide biosynthesis: 4, 5
- Unassigned: 4, 5
- Tryptophan metabolism: 3, 3
- Tetrahydrobiopterin metabolism: 3, 2
- Inositol phosphate metabolism: 3, 1
- Sulfur metabolism: 3, 5
- Benzoate degradation: 2, 2
- Tyrosine metabolism: 2, 10
- Glutathione metabolism: 2, 6
- Biotin metabolism: 2, 9
- Nucleotide sugar metabolism: 2, 4
- Glutamate metabolism: 2, 2
- Methane metabolism: 1, 2
- Lysine metabolism: 1, 2
- Heme synthesis: 1, 1
- Heparan sulfate degradation: 1, 2
- Ascorbate and aldarate metabolism: 1, 3
- tRNA Charging: 1, 1
- Selenoamino acid metabolism: 1, 1
- O-glycan degradation: 1, 1
- Oxidative phosphorylation: 1, 1
- Vitamin A metabolism: 1, 6
- Lipoate metabolism: 1, 1
- Carbon fixation in photosynthetic organisms: 1, 1
- ROS detoxification: 1, 2
- Others: 1, 1
- CoA catabolism: 1, 1
- Bile acid synthesis: 1, 6
- Reactions with no subsystem: 1, 0

Biomass reaction biomass183: 0.0079397 10-Formyltetrahydrofolate + 0.0079397 2-Demethylmenaquinone 8 + 0.0079397 5-Methyltetrahydrofolate + 0.0079397 acyl carrier protein + 0.0018061 Peptidoglycan polymer (n subunits) + 0.0079397 Adenosylcobalamin + 0.0018061 Anteisoheptadecanoyllipoteichoic acid (n=24), linked, unsubstituted + 0.0018061 Anteisoheptadecanoyllipoteichoic acid (n=24), linked, N-acetyl-D-glucosamine + 0.0018061 Anteisoheptadecanoyllipoteichoic acid (n=24), linked, D-alanine substituted + 0.0018061 Anteisoheptadecanoyllipoteichoic acid (n=24), linked, glucose substituted + 0.26756 L-alanine + 0.0079397 S-Adenosyl-L-methionine + 0.1934 L-arginine + 0.14833 L-asparagine + 0.14833 L-aspartate + 41.2914 ATP + 0.0079397 calcium(2+) + 0.0079397 Chloride + 0.0085871 cardiolipin (tetraoctadecanoyl, n-C18:0) + 0.0085871 cardiolipin (14-methyl-hexadecanoyl, anteiso-C17) + 0.0085871 cardiolipin (15-methyl-hexadecanoyl, iso-C17) + 0.0079397 Coenzyme A + 0.0079397 Co2+ + 0.026124 CTP + 0.0079397 Cu2+ + 0.056954 L-cysteine + 0.014546 dATP + 0.012328 dCTP + 0.012328 dGTP + DNA replication + 0.014546 dTTP + 0.0079397 Flavin adenine dinucleotide oxidized + 0.0079397 Fe2+ + 0.0079397 Fe3+ + 0.26101 L-glutamine + 0.26101 L-glutamate + 0.40933 Glycine + 0.0018061 glycerol teichoic acid (n=45), linked, unsubstituted + 0.0018061 glycerol teichoic acid (n=45), linked, D-ala substituted + 0.0018061 glycerol teichoic acid (n=45), linked, glucose substituted + 0.0079397 Reduced glutathione + 0.042403 GTP + 41.257 proton + 0.081948 L-histidine + 0.0018061 Isoheptadecanoyllipoteichoic acid (n=24), linked, unsubstituted + 0.0018061 Isoheptadecanoyllipoteichoic acid (n=24), linked, N-acetyl-D-glucosamine + 0.0018061 Isoheptadecanoyllipoteichoic acid (n=24), linked, D-alanine substituted + 0.0018061 Isoheptadecanoyllipoteichoic acid (n=24), linked, glucose substituted + 0.27043 L-isoleucine + 0.0079397 potassium + 0.34746 L-leucine + 0.3237 L-lysine + 0.1135 L-methionine + 0.0079397 magnesium + 0.0079397 Mn2+ + 0.0079397 Menaquinone 8 + 0.0079397 Nicotinamide adenine dinucleotide + 0.0079397 Nicotinamide adenine dinucleotide phosphate + 0.0085871 phosphatidylethanolamine (dioctadecanoyl, n-C18:0) + 0.0085871 Phosphatidylethanolamine (14-methyl-hexadecanoyl, anteiso-C17) + 0.0085871 Phosphatidylethanolamine (15-methyl-hexadecanoyl, iso-C17) + 0.0085871 Phosphatidylglycerol (dioctadecanoyl, n-C18:0) + 0.0085871 Phosphatidylglycerol (14-methyl-hexadecanoyl, anteiso-C17) + 0.0085871 Phosphatidylglycerol (15-methyl-hexadecanoyl, iso-C17) + 0.17619 L-phenylalanine + 0.0079397 Protoheme + 0.16103 L-proline + Protein biosynthesis + 0.0079397 Putrescine + 0.0079397 Pyridoxal 5-phosphate + 0.0079397 Ubiquinone-8 + 0.0079397 Riboflavin + RNA transcription + 0.21675 L-serine + 0.0079397 Siroheme + 0.0079397 sulfate + 0.0079397 Spermidine + 0.0018061 Stearoyllipoteichoic acid (n=24), linked, unsubstituted + 0.0018061 Stearoyllipoteichoic acid (n=24), linked, N-acetyl-D-glucosamine + 0.0018061 Stearoyllipoteichoic acid (n=24), linked, D-alanine substituted + 0.0018061 Stearoyllipoteichoic acid (n=24), linked, glucose substituted + 0.0018061 minor teichoic acid (acetylgalactosamine glucose phosphate, n=30) + 0.001806 teichuronic acid (GlcA + GalNac, 45 repeating unit) + 0.0079397 5,6,7,8-Tetrahydrofolate + 0.0079397 Thiamine diphosphate + 0.18684 L-threonine + 0.054496 L-tryptophan + 0.11104 L-tyrosine + 0.0018061 Undecaprenyl diphosphate + 0.001806 UDP-D-glucuronate + 0.028225 UTP + 0.30772 L-valine + 0.0079397 Zinc => 0.0072242 Peptidoglycan polymer (n-1 subunits) + 41.257 ADP + 0.0079397 apoprotein + Produced biomass + 0.0079397 Cobinamide + 0.0079397 5,6-Dimethylbenzimidazole + 45.354 Water + 41.2491 hydrogenphosphate + 0.1849 Diphosphate